Inorganic Ion Transport and Metabolism in Haloferax mediterranei ATCC 33500
Subsystem of KBase model GCF_000306765.2, a genome-scale metabolic model of Haloferax mediterranei ATCC 33500. It holds 7 reactions and 18 genes.
The model file names no subsystems; reactions are grouped by the subsystem or pathway that their identifiers have in BiGG, VMH, KEGG or MetaCyc, so a group may be only a fragment of its pathway.

1. nitrite transport in via proton symport, reversible (rxn05625_c0)
   H+ [extracellular space] + Nitrite [extracellular space] <=> H+ [cytosol] + Nitrite [cytosol]
   Genes: HFX_RS13480

2. Cadmium-translocating P-type ATPase (rxn05516_c0), EC 3.6.3.3, 3.6.3.46, 3.A.3.-.-
   H2O [cytosol] + ATP [cytosol] + Cd2+ [cytosol] => ADP [cytosol] + Phosphate [cytosol] + H+ [cytosol] + Cd2+ [extracellular space]
   Genes: HFX_RS18055 and HFX_RS04565 and HFX_RS11350 and HFX_RS14340 and HFX_RS04545 and HFX_RS16520

3. phosphate-transporting ATPase (rxn05145_c0), EC 3.6.3.27, 3.A.1.7.-, 7.3.2.1
   H2O [cytosol] + ATP [cytosol] + Phosphate [extracellular space] <=> ADP [cytosol] + 2 Phosphate [cytosol] + H+ [cytosol]
   Genes: pstC [HFX_RS18610] and pstA [HFX_RS11585] and pstB [HFX_RS18600] and HFX_RS18615 and pstC [HFX_RS11590] and HFX_RS11595 and pstA [HFX_RS18605] and pstB [HFX_RS11580]

4. zinc transport via ABC system (rxn05150_c0), EC 3.A.1.15.-, 7.2.2.s
   H2O [cytosol] + ATP [cytosol] + Zn2+ [extracellular space] => ADP [cytosol] + Phosphate [cytosol] + Zn2+ [cytosol] + H+ [cytosol]
   Genes: HFX_RS18090 and HFX_RS11505 and HFX_RS18085 and HFX_RS11515 and HFX_RS18095 and HFX_RS11510

5. ATP phosphohydrolase (ferric-ion-transporting) (rxn05195_c0), EC 3.6.3.30, 7.2.2.e
   H2O [cytosol] + ATP [cytosol] + fe3 [extracellular space] => ADP [cytosol] + Phosphate [cytosol] + H+ [cytosol] + fe3 [cytosol]

6. Mercury (Hg+2) ABC transporter (rxn10343_c0)
   H2O [cytosol] + ATP [cytosol] + Hg2+ [cytosol] => ADP [cytosol] + Phosphate [cytosol] + H+ [cytosol] + Hg2+ [extracellular space]
   Genes: HFX_RS18055 and HFX_RS04565 and HFX_RS11350 and HFX_RS14340 and HFX_RS04545 and HFX_RS16520

7. Hydrogen sulfide oxidation (rxn08688_c0)
   Sulfate + H+ => 2 O2 + H2S  (cytosol)

Genes: HFX_RS13480, HFX_RS18055, HFX_RS04565, HFX_RS11350, HFX_RS14340, HFX_RS04545, HFX_RS16520, pstC, pstA, pstB, HFX_RS18615, HFX_RS11595, HFX_RS18090, HFX_RS11505, HFX_RS18085, HFX_RS11515, HFX_RS18095, HFX_RS11510